Organism: Thalassarche chlororhynchos. Proteins placed by automatic annotation (unreviewed entries).

Member: galactosylceramidase (EC 3.2.1.46); glucosylceramidase (EC 3.2.1.45). Genes: Gba_2 (THACHL_R00112, A0A7L3J3H8)
  cholesteryl 3-beta-D-glucoside + H2O = cholesterol + D-glucose [RHEA:11956]
  a beta-D-galactosyl-(1<->1')-N-acylsphing-4-enine + H2O = D-galactose + an N-acylsphing-4-enine [RHEA:14297]
  a beta-D-galactosyl-(1<->1')-N-acylsphing-4-enine + cholesterol = cholesteryl 3-beta-D-galactoside + an N-acylsphing-4-enine [RHEA:70235]
  1-(beta-D-galactosyl)-N-dodecanoylsphing-4-enine + cholesterol = cholesteryl 3-beta-D-galactoside + N-dodecanoylsphing-4-enine [RHEA:70255]
  a beta-D-glucosyl-(1<->1')-N-acylsphing-4-enine + cholesterol = cholesteryl 3-beta-D-glucoside + an N-acylsphing-4-enine [RHEA:58264]
  a beta-D-glucosyl-(1<->1')-N-acylsphing-4-enine + H2O = an N-acylsphing-4-enine + D-glucose [RHEA:13269]
  beta-D-glucosyl-N-(9Z-octadecenoyl)-sphing-4E-enine + cholesterol = N-(9Z-octadecenoyl)-sphing-4-enine + cholesteryl 3-beta-D-glucoside [RHEA:58324]
  a beta-D-xylosyl-(1<->1')-N-acylsphing-4-enine + cholesterol = cholesteryl 3-beta-D-xyloside + an N-acylsphing-4-enine [RHEA:70239]
  beta-D-glucosyl-N-octanoylsphing-4E-enine + cholesterol = N-octanoylsphing-4-enine + cholesteryl 3-beta-D-glucoside [RHEA:70303]
  beta-D-glucosyl-(1<->1')-N-(15Z-tetracosenoyl)-sphing-4-enine + cholesterol = N-(15Z-tetracosenoyl)-sphing-4-enine + cholesteryl 3-beta-D-glucoside [RHEA:70315]
  beta-D-glucosyl-(1<->1)-N-octadecanoylsphing-4-enine + cholesterol = cholesteryl 3-beta-D-glucoside + N-octadecanoylsphing-4-enine [RHEA:70311]
  beta-D-glucosyl-N-dodecanoylsphing-4-enine + cholesterol = N-dodecanoylsphing-4-enine + cholesteryl 3-beta-D-glucoside [RHEA:70307]
  beta-D-xylosyl-(1<->1')-N-(9Z-octadecenoyl)-sphing-4-enine + cholesterol = cholesteryl 3-beta-D-xyloside + N-(9Z-octadecenoyl)-sphing-4-enine [RHEA:70251]
Member: glucosylceramidase (EC 3.2.1.45); galactosylceramidase (EC 3.2.1.46). Genes: Gba_3 (THACHL_R00113, A0A7L3J3I9)
  a beta-D-glucosyl-(1<->1')-N-acylsphing-4-enine + H2O = an N-acylsphing-4-enine + D-glucose [RHEA:13269]
  cholesteryl 3-beta-D-glucoside + H2O = cholesterol + D-glucose [RHEA:11956]
  a beta-D-glucosyl-(1<->1')-N-acylsphing-4-enine + cholesterol = cholesteryl 3-beta-D-glucoside + an N-acylsphing-4-enine [RHEA:58264]
  a beta-D-galactosyl-(1<->1')-N-acylsphing-4-enine + H2O = D-galactose + an N-acylsphing-4-enine [RHEA:14297]
  1-(beta-D-galactosyl)-N-dodecanoylsphing-4-enine + cholesterol = cholesteryl 3-beta-D-galactoside + N-dodecanoylsphing-4-enine [RHEA:70255]
  a beta-D-galactosyl-(1<->1')-N-acylsphing-4-enine + cholesterol = cholesteryl 3-beta-D-galactoside + an N-acylsphing-4-enine [RHEA:70235]
  beta-D-glucosyl-N-(9Z-octadecenoyl)-sphing-4E-enine + cholesterol = N-(9Z-octadecenoyl)-sphing-4-enine + cholesteryl 3-beta-D-glucoside [RHEA:58324]
  beta-D-glucosyl-N-dodecanoylsphing-4-enine + cholesterol = N-dodecanoylsphing-4-enine + cholesteryl 3-beta-D-glucoside [RHEA:70307]
  beta-D-glucosyl-N-octanoylsphing-4E-enine + cholesterol = N-octanoylsphing-4-enine + cholesteryl 3-beta-D-glucoside [RHEA:70303]
  beta-D-glucosyl-(1<->1')-N-(15Z-tetracosenoyl)-sphing-4-enine + cholesterol = N-(15Z-tetracosenoyl)-sphing-4-enine + cholesteryl 3-beta-D-glucoside [RHEA:70315]
  beta-D-glucosyl-(1<->1)-N-octadecanoylsphing-4-enine + cholesterol = cholesteryl 3-beta-D-glucoside + N-octadecanoylsphing-4-enine [RHEA:70311]
  a beta-D-xylosyl-(1<->1')-N-acylsphing-4-enine + cholesterol = cholesteryl 3-beta-D-xyloside + an N-acylsphing-4-enine [RHEA:70239]
  beta-D-xylosyl-(1<->1')-N-(9Z-octadecenoyl)-sphing-4-enine + cholesterol = cholesteryl 3-beta-D-xyloside + N-(9Z-octadecenoyl)-sphing-4-enine [RHEA:70251]
Member: glucosylceramidase (EC 3.2.1.45); galactosylceramidase (EC 3.2.1.46). Genes: Gba_0 (THACHL_R00110, A0A7L3J3W8)
  a beta-D-glucosyl-(1<->1')-N-acylsphing-4-enine + H2O = an N-acylsphing-4-enine + D-glucose [RHEA:13269]
  1-(beta-D-galactosyl)-N-dodecanoylsphing-4-enine + cholesterol = cholesteryl 3-beta-D-galactoside + N-dodecanoylsphing-4-enine [RHEA:70255]
  a beta-D-galactosyl-(1<->1')-N-acylsphing-4-enine + H2O = D-galactose + an N-acylsphing-4-enine [RHEA:14297]
  a beta-D-glucosyl-(1<->1')-N-acylsphing-4-enine + cholesterol = cholesteryl 3-beta-D-glucoside + an N-acylsphing-4-enine [RHEA:58264]
  beta-D-glucosyl-N-(9Z-octadecenoyl)-sphing-4E-enine + cholesterol = N-(9Z-octadecenoyl)-sphing-4-enine + cholesteryl 3-beta-D-glucoside [RHEA:58324]
  cholesteryl 3-beta-D-glucoside + H2O = cholesterol + D-glucose [RHEA:11956]
  a beta-D-galactosyl-(1<->1')-N-acylsphing-4-enine + cholesterol = cholesteryl 3-beta-D-galactoside + an N-acylsphing-4-enine [RHEA:70235]
  beta-D-glucosyl-(1<->1)-N-octadecanoylsphing-4-enine + cholesterol = cholesteryl 3-beta-D-glucoside + N-octadecanoylsphing-4-enine [RHEA:70311]
  beta-D-xylosyl-(1<->1')-N-(9Z-octadecenoyl)-sphing-4-enine + cholesterol = cholesteryl 3-beta-D-xyloside + N-(9Z-octadecenoyl)-sphing-4-enine [RHEA:70251]
  a beta-D-xylosyl-(1<->1')-N-acylsphing-4-enine + cholesterol = cholesteryl 3-beta-D-xyloside + an N-acylsphing-4-enine [RHEA:70239]
  beta-D-glucosyl-N-dodecanoylsphing-4-enine + cholesterol = N-dodecanoylsphing-4-enine + cholesteryl 3-beta-D-glucoside [RHEA:70307]
  beta-D-glucosyl-N-octanoylsphing-4E-enine + cholesterol = N-octanoylsphing-4-enine + cholesteryl 3-beta-D-glucoside [RHEA:70303]
  beta-D-glucosyl-(1<->1')-N-(15Z-tetracosenoyl)-sphing-4-enine + cholesterol = N-(15Z-tetracosenoyl)-sphing-4-enine + cholesteryl 3-beta-D-glucoside [RHEA:70315]
Member: glucosylceramidase (EC 3.2.1.45); galactosylceramidase (EC 3.2.1.46). Genes: Gba_1 (THACHL_R00111, A0A7L3J7Z6)
  a beta-D-glucosyl-(1<->1')-N-acylsphing-4-enine + H2O = an N-acylsphing-4-enine + D-glucose [RHEA:13269]
  1-(beta-D-galactosyl)-N-dodecanoylsphing-4-enine + cholesterol = cholesteryl 3-beta-D-galactoside + N-dodecanoylsphing-4-enine [RHEA:70255]
  beta-D-glucosyl-N-(9Z-octadecenoyl)-sphing-4E-enine + cholesterol = N-(9Z-octadecenoyl)-sphing-4-enine + cholesteryl 3-beta-D-glucoside [RHEA:58324]
  a beta-D-galactosyl-(1<->1')-N-acylsphing-4-enine + cholesterol = cholesteryl 3-beta-D-galactoside + an N-acylsphing-4-enine [RHEA:70235]
  cholesteryl 3-beta-D-glucoside + H2O = cholesterol + D-glucose [RHEA:11956]
  a beta-D-glucosyl-(1<->1')-N-acylsphing-4-enine + cholesterol = cholesteryl 3-beta-D-glucoside + an N-acylsphing-4-enine [RHEA:58264]
  a beta-D-galactosyl-(1<->1')-N-acylsphing-4-enine + H2O = D-galactose + an N-acylsphing-4-enine [RHEA:14297]
  beta-D-glucosyl-(1<->1)-N-octadecanoylsphing-4-enine + cholesterol = cholesteryl 3-beta-D-glucoside + N-octadecanoylsphing-4-enine [RHEA:70311]
  a beta-D-xylosyl-(1<->1')-N-acylsphing-4-enine + cholesterol = cholesteryl 3-beta-D-xyloside + an N-acylsphing-4-enine [RHEA:70239]
  beta-D-xylosyl-(1<->1')-N-(9Z-octadecenoyl)-sphing-4-enine + cholesterol = cholesteryl 3-beta-D-xyloside + N-(9Z-octadecenoyl)-sphing-4-enine [RHEA:70251]
  beta-D-glucosyl-N-dodecanoylsphing-4-enine + cholesterol = N-dodecanoylsphing-4-enine + cholesteryl 3-beta-D-glucoside [RHEA:70307]
  beta-D-glucosyl-N-octanoylsphing-4E-enine + cholesterol = N-octanoylsphing-4-enine + cholesteryl 3-beta-D-glucoside [RHEA:70303]
  beta-D-glucosyl-(1<->1')-N-(15Z-tetracosenoyl)-sphing-4-enine + cholesterol = N-(15Z-tetracosenoyl)-sphing-4-enine + cholesteryl 3-beta-D-glucoside [RHEA:70315]
Member: adrenodoxin-NADP(+) reductase (EC 1.18.1.6). Genes: Fdxr (THACHL_R01340, A0A7L3J5X3)
  2 reduced [adrenodoxin] + NADP(+) + H(+) = 2 oxidized [adrenodoxin] + NADPH [RHEA:42312]
Member: galactosylceramidase (EC 3.2.1.46); glucosylceramidase (EC 3.2.1.45). Genes: Gba_4 (THACHL_R08841, A0A7L3JMG3)
  a beta-D-galactosyl-(1<->1')-N-acylsphing-4-enine + cholesterol = cholesteryl 3-beta-D-galactoside + an N-acylsphing-4-enine [RHEA:70235]
  beta-D-glucosyl-N-(9Z-octadecenoyl)-sphing-4E-enine + cholesterol = N-(9Z-octadecenoyl)-sphing-4-enine + cholesteryl 3-beta-D-glucoside [RHEA:58324]
  1-(beta-D-galactosyl)-N-dodecanoylsphing-4-enine + cholesterol = cholesteryl 3-beta-D-galactoside + N-dodecanoylsphing-4-enine [RHEA:70255]
  a beta-D-galactosyl-(1<->1')-N-acylsphing-4-enine + H2O = D-galactose + an N-acylsphing-4-enine [RHEA:14297]
  a beta-D-glucosyl-(1<->1')-N-acylsphing-4-enine + cholesterol = cholesteryl 3-beta-D-glucoside + an N-acylsphing-4-enine [RHEA:58264]
  a beta-D-glucosyl-(1<->1')-N-acylsphing-4-enine + H2O = an N-acylsphing-4-enine + D-glucose [RHEA:13269]
  cholesteryl 3-beta-D-glucoside + H2O = cholesterol + D-glucose [RHEA:11956]
  beta-D-glucosyl-(1<->1)-N-octadecanoylsphing-4-enine + cholesterol = cholesteryl 3-beta-D-glucoside + N-octadecanoylsphing-4-enine [RHEA:70311]
  beta-D-xylosyl-(1<->1')-N-(9Z-octadecenoyl)-sphing-4-enine + cholesterol = cholesteryl 3-beta-D-xyloside + N-(9Z-octadecenoyl)-sphing-4-enine [RHEA:70251]
  beta-D-glucosyl-N-octanoylsphing-4E-enine + cholesterol = N-octanoylsphing-4-enine + cholesteryl 3-beta-D-glucoside [RHEA:70303]
  beta-D-glucosyl-(1<->1')-N-(15Z-tetracosenoyl)-sphing-4-enine + cholesterol = N-(15Z-tetracosenoyl)-sphing-4-enine + cholesteryl 3-beta-D-glucoside [RHEA:70315]
  a beta-D-xylosyl-(1<->1')-N-acylsphing-4-enine + cholesterol = cholesteryl 3-beta-D-xyloside + an N-acylsphing-4-enine [RHEA:70239]
  beta-D-glucosyl-N-dodecanoylsphing-4-enine + cholesterol = N-dodecanoylsphing-4-enine + cholesteryl 3-beta-D-glucoside [RHEA:70307]
Other members. Genes: Star (THACHL_R02575, A0A7L3JTH8)

Pathway: cholesterol metabolism (steroid metabolism) in Thalassarche chlororhynchos.
